Organism: Aegotheles bennettii. Proteins placed by automatic annotation (unreviewed entries).

Sub-pathway: AMP from 3',5'-cyclic AMP
Step 1 of 1: 3',5'-cyclic-AMP phosphodiesterase (EC 3.1.4.53). Genes: Pde4b_1 (AEGBEN_R02038, A0A7K6TNS6), Pde4d_1 (AEGBEN_R05113, A0A7K6U1V1), Pde4d_0 (AEGBEN_R08160, A0A7K6U271)
  3',5'-cyclic AMP + H2O = AMP + H(+) [RHEA:25277]

Pathway: 3',5'-cyclic AMP degradation (purine metabolism) in Aegotheles bennettii.
